Organism: Zea mays P39
Source: MaizeGDB_E2P2_P39 E2P2 pathway table (computationally predicted pathway/genome database)

Reaction steps:
1. CO2 + H2O <=> hydrogen carbonate + H+ (EC 4.2.1.1)
   enzyme: carbonic anhydrase, encoded by Zm00040ab040090, Zm00040ab040100, Zm00040ab089580, Zm00040ab099260, Zm00040ab107550, Zm00040ab108200, Zm00040ab169120, Zm00040ab169130, Zm00040ab169140, Zm00040ab188090, Zm00040ab210470, Zm00040ab336000, Zm00040ab413050
2. phosphoenolpyruvate + hydrogen carbonate => phosphate + oxaloacetate (EC 4.1.1.31)
   enzyme: phosphoenolpyruvate carboxylase, encoded by Zm00040ab134550, Zm00040ab218600, Zm00040ab254850, Zm00040ab319300, Zm00040ab329860, Zm00040ab339510, Zm00040ab368860, Zm00040ab394380, Zm00040ab408040, Zm00040ab456770

Genes (23): Zm00040ab040090, Zm00040ab040100, Zm00040ab089580, Zm00040ab099260, Zm00040ab107550, Zm00040ab108200, Zm00040ab169120, Zm00040ab169130, Zm00040ab169140, Zm00040ab188090, Zm00040ab210470, Zm00040ab336000, Zm00040ab413050, Zm00040ab134550, Zm00040ab218600, Zm00040ab254850, Zm00040ab319300, Zm00040ab329860, Zm00040ab339510, Zm00040ab368860, Zm00040ab394380, Zm00040ab408040, Zm00040ab456770

This is the pathway CO2 fixation into oxaloacetate (anaplerotic)

Identifier: PWYQT-4429
Synonyms: CO2 fixation into oxaloacetic acid (anaplerotic)
Pathway class: CO2 Fixation
Evidence in the reference record: experimental
References: PMID 12913167

Summary (from the reference record of this pathway):
This anapleurotic pathway replenishes the intermediates of the TCA cycle II (plants and fungi). Whereas in the leaves of C4 and CAM plants, the phosphoenolpyruvate carboxylase catalyzes the primary fixation of atmospheric CO2, in most non-photosynthetic tissues and in the leaves of C3 plants, it is the major anapleurotic enzyme for the replenishement of intermediates of the TCA cycle via oxaloacetate. A number of genes have been identified in Arabidopsis thaliana that are predicted to encore phosphoenolpyruvate carboxylases [PMID 16283377]. However, to date, none of their gene products have been confirmed to catalyze the predicted activity.
